DNA damage response > nucleotide excision repair (NER) > multi-functional TFIIh complex > core module
Spirodela polyrhiza, MapMan bin assignment (MapMan store resource 545)

Identifier: 14.6.3.2
Parent bin: DNA damage response > nucleotide excision repair (NER) > multi-functional TFIIh complex
Child terms with annotated genes: DNA damage response > nucleotide excision repair (NER) > multi-functional TFIIh complex > core module > subunit XPD (1); DNA damage response > nucleotide excision repair (NER) > multi-functional TFIIh complex > core module > subunit SSL1 (1); DNA damage response > nucleotide excision repair (NER) > multi-functional TFIIh complex > core module > subunit SSL2/XPB (1); DNA damage response > nucleotide excision repair (NER) > multi-functional TFIIh complex > core module > subunit TFB1 (1); DNA damage response > nucleotide excision repair (NER) > multi-functional TFIIh complex > core module > subunit TFB2 (1); DNA damage response > nucleotide excision repair (NER) > multi-functional TFIIh complex > core module > subunit TFB4 (1); DNA damage response > nucleotide excision repair (NER) > multi-functional TFIIh complex > core module > subunit TFB5 (1)

DNA damage response > nucleotide excision repair (NER) > multi-functional TFIIh complex > core module > subunit XPD (1):
- spipo3g0043800

DNA damage response > nucleotide excision repair (NER) > multi-functional TFIIh complex > core module > subunit SSL1 (1):
spipo11g0065100

DNA damage response > nucleotide excision repair (NER) > multi-functional TFIIh complex > core module > subunit SSL2/XPB (1):
spipo8g0071200

DNA damage response > nucleotide excision repair (NER) > multi-functional TFIIh complex > core module > subunit TFB1 (1):
spipo28g0017800

DNA damage response > nucleotide excision repair (NER) > multi-functional TFIIh complex > core module > subunit TFB2 (1):
spipo1g0037300

DNA damage response > nucleotide excision repair (NER) > multi-functional TFIIh complex > core module > subunit TFB4 (1):
- spipo15g0023100

DNA damage response > nucleotide excision repair (NER) > multi-functional TFIIh complex > core module > subunit TFB5 (1):
- spipo16g0006000
